Nitrogen metabolism in Pleomassaria siparia CBS 279.74

Class: Energy metabolism. Proteins placed by automatic annotation (unreviewed entries).

Member: glutamate synthase (NADH) (EC 1.4.1.14). Genes: K504DRAFT_500844 (A0A6G1KDK3)
  2 L-glutamate + NAD(+) = L-glutamine + 2-oxoglutarate + NADH + H(+) [RHEA:13753]
